Pyrimidine synthesis in Lelliottia amnigena
Subsystem of Lelliottia_amnigena_S47_bc47_testmultiplegenomes (TheMEMOLab/SalmonMicrobialGenomeAtlas_SMGA), a genome-scale metabolic model of Lelliottia amnigena. It holds 22 reactions and 10 genes.

- 2 ATP + L-glutamine + H2O + Bicarbonate → 2 ADP + Carbamoyl phosphate + L-glutamate + 2 H+ + phosphate in the cytosol. Carbamoyl-Phosphate Synthase (Glutamine-Hydrolysing) (EC 6.3.5.5), encoded by Lelliottia_amnigena_S47_bc47__testmultiplegenomes.RAST.CDS.3163 and Lelliottia_amnigena_S47_bc47__testmultiplegenomes.RAST.CDS.3162.
- L-aspartate + Carbamoyl phosphate → N-Carbamoyl-L-aspartate + H+ + phosphate in the cytosol. aspartate carbamoyltransferase (EC 2.1.3.2), encoded by Lelliottia_amnigena_S47_bc47__testmultiplegenomes.RAST.CDS.3348 or Lelliottia_amnigena_S47_bc47__testmultiplegenomes.RAST.CDS.3349.
- (S)-dihydroorotate + H2O ⇌ N-Carbamoyl-L-aspartate + H+ in the cytosol. Dihydroorotase (EC 3.5.2.3), encoded by Lelliottia_amnigena_S47_bc47__testmultiplegenomes.RAST.CDS.2113.
- ATP + L-glutamine + H2O + UTP → ADP + CTP + L-glutamate + 2 H+ + phosphate in the cytosol. CTP Synthase (Glutamine) (EC 6.3.4.2), encoded by Lelliottia_amnigena_S47_bc47__testmultiplegenomes.RAST.CDS.4986.
- (S)-dihydroorotate + Ubiquinone-8 → Orotate + Ubiquinol-8 in the cytosol. dihydoorotic acid dehydrogenase (quinone8), encoded by Lelliottia_amnigena_S47_bc47__testmultiplegenomes.RAST.CDS.2244.
- Orotate + 5-Phospho-alpha-D-ribose 1-diphosphate → Orotidine 5-phosphate + Diphosphate in the cytosol. Orotidine-5-phosphate pyrophosphate phosphoribosyltransferase, encoded by Lelliottia_amnigena_S47_bc47__testmultiplegenomes.RAST.CDS.3762.
- H+ + Orotidine 5-phosphate → CO2 + UMP in the cytosol. Orotidine-5-Phosphate Decarboxylase (EC 4.1.1.23), encoded by Lelliottia_amnigena_S47_bc47__testmultiplegenomes.RAST.CDS.1124.
- (S)-dihydroorotate + Menaquinone 8 → Menaquinol 8 + Orotate in the cytosol. dihydroorotic acid (menaquinone-8), encoded by Lelliottia_amnigena_S47_bc47__testmultiplegenomes.RAST.CDS.2244.
- ATP + Uridine → ADP + H+ + UMP in the cytosol. Uridine Kinase (ATP:Uridine) (EC 2.7.1.213, 2.7.1.48), encoded by Lelliottia_amnigena_S47_bc47__testmultiplegenomes.RAST.CDS.516.
- Cytidine + dCTP → CMP + dCDP + H+ in the cytosol. cytidine kinase (dCTP:Cytidine), encoded by Lelliottia_amnigena_S47_bc47__testmultiplegenomes.RAST.CDS.516.
- Cytidine + dUTP → CMP + dUDP + H+ in the cytosol. cytidine kinase (dUTP:Cytidine), encoded by Lelliottia_amnigena_S47_bc47__testmultiplegenomes.RAST.CDS.516.
- Cytidine + dATP → CMP + dADP + H+ in the cytosol. cytidine kinase (dATP:Cytidine), encoded by Lelliottia_amnigena_S47_bc47__testmultiplegenomes.RAST.CDS.516.
- Cytidine + dGTP → CMP + dGDP + H+ in the cytosol. cytidine kinase (dGTP:Cytidine), encoded by Lelliottia_amnigena_S47_bc47__testmultiplegenomes.RAST.CDS.516.
- Cytidine + dTTP → CMP + dTDP + H+ in the cytosol. cytidine kinase (dTTP:Cytidine), encoded by Lelliottia_amnigena_S47_bc47__testmultiplegenomes.RAST.CDS.516.
- GTP + Uridine → GDP + H+ + UMP in the cytosol. uridine kinase (GTP:Uridine) (EC 2.7.1.48), encoded by Lelliottia_amnigena_S47_bc47__testmultiplegenomes.RAST.CDS.516.
- ITP(3-) + Uridine → H+ + IDP(3-) + UMP in the cytosol. uridine kinase (ITP:Uridine) (EC 2.7.1.48), encoded by Lelliottia_amnigena_S47_bc47__testmultiplegenomes.RAST.CDS.516.
- Uridine + UTP → H+ + UDP + UMP in the cytosol. uridine kinase (UTP:Uridine), encoded by Lelliottia_amnigena_S47_bc47__testmultiplegenomes.RAST.CDS.516.
- dCTP + Uridine → dCDP + H+ + UMP in the cytosol. uridine kinase (dCTP:Uridine), encoded by Lelliottia_amnigena_S47_bc47__testmultiplegenomes.RAST.CDS.516.
- dUTP + Uridine → dUDP + H+ + UMP in the cytosol. uridine kinase (dUTP:Uridine), encoded by Lelliottia_amnigena_S47_bc47__testmultiplegenomes.RAST.CDS.516.
- dATP + Uridine → dADP + H+ + UMP in the cytosol. uridine kinase (dATP:Uridine), encoded by Lelliottia_amnigena_S47_bc47__testmultiplegenomes.RAST.CDS.516.
- dGTP + Uridine → dGDP + H+ + UMP in the cytosol. uridine kinase (dGTP:Uridine), encoded by Lelliottia_amnigena_S47_bc47__testmultiplegenomes.RAST.CDS.516.
- dTTP + Uridine → dTDP + H+ + UMP in the cytosol. uridine kinase (dTTP:Uridine), encoded by Lelliottia_amnigena_S47_bc47__testmultiplegenomes.RAST.CDS.516.